Pathway: Pentose phosphate pathway - Eubacterium eligens
KEGG pathway eel00030
Organism: Eubacterium eligens (Prokaryotes > Bacteria > Clostridia > Lachnospira)
Genes are placed on KEGG's reference pathway by orthology. The organism may not use every step.
Class: Metabolism > Carbohydrate metabolism

The pentose phosphate pathway is a process of glucose turnover that produces NADPH as reducing equivalents and pentoses as essential parts of nucleotides. There are two different phases in the pathway. One is irreversible oxidative phase in which glucose-6P is converted to ribulose-5P by oxidative decarboxylation, and NADPH is generated. The other is reversible non-oxidative phase in which phosphorylated sugars are interconverted to generate xylulose-5P, ribulose-5P, and ribose-5P. Phosphoribosyl pyrophosphate (PRPP) formed from ribose-5P is an activated compound used in the biosynthesis of histidine and purine/pyrimidine nucleotides. This pathway map also shows the Entner-Doudoroff pathway where 6-P-gluconate is dehydrated and then cleaved into pyruvate and glyceraldehyde-3P.

## Pentose phosphate pathway, non-oxidative phase, fructose-6P => ribose-5P (module M00007, complete in this genome)
1. D-Fructose 6-phosphate + D-Glyceraldehyde 3-phosphate <=> D-Erythrose 4-phosphate + D-Xylulose 5-phosphate (R01067, EC 2.2.1.1). Catalysed by transketolase: EUBELI_02011.
2. D-Erythrose 4-phosphate + D-Fructose 6-phosphate <=> Sedoheptulose 7-phosphate + D-Glyceraldehyde 3-phosphate. Sedoheptulose 7-phosphate + D-Glyceraldehyde 3-phosphate <=> D-Erythrose 4-phosphate + D-Fructose 6-phosphate (R08575, EC 2.2.1.2). Catalysed by transaldolase: EUBELI_00619.
3. Sedoheptulose 7-phosphate + D-Glyceraldehyde 3-phosphate <=> D-Ribose 5-phosphate + D-Xylulose 5-phosphate (R01641, EC 2.2.1.1). Catalysed by transketolase: EUBELI_02011.
4. D-Xylulose 5-phosphate <=> D-Ribulose 5-phosphate. D-Ribulose 5-phosphate <=> D-Xylulose 5-phosphate (R01529, EC 5.1.3.1). Catalysed by ribulose-phosphate 3-epimerase: EUBELI_00259, EUBELI_00723.
5. D-Ribulose 5-phosphate <=> D-Ribose 5-phosphate. D-Ribose 5-phosphate <=> D-Ribulose 5-phosphate (R01056, EC 5.3.1.6). Catalysed by ribose 5-phosphate isomerase B: EUBELI_01939.

## Pentose phosphate pathway (Pentose phosphate cycle) (module M00004, partly present)
1. beta-D-Glucose 6-phosphate => D-Glucono-1,5-lactone 6-phosphate. Reaction R02736 or R10907. No gene is listed for this step.
2. D-Glucono-1,5-lactone 6-phosphate => 6-Phospho-D-gluconate. D-Glucono-1,5-lactone 6-phosphate + H2O <=> 6-Phospho-D-gluconate (R02035, EC 3.1.1.31). Catalysed by 6-phosphogluconolactonase: EUBELI_01332.
3. 6-Phospho-D-gluconate => D-Ribulose 5-phosphate. Reaction R01528 or R10221. No gene is listed for this step.
4. D-Ribulose 5-phosphate <=> D-Xylulose 5-phosphate. Reaction R01529 (EUBELI_00259, EUBELI_00723), as in step 4 of module M00007.
5. From the product of step 3: D-Ribulose 5-phosphate <=> D-Ribose 5-phosphate. Reaction R01056 (EUBELI_01939), as in step 5 of module M00007.
6. D-Ribose 5-phosphate + D-Xylulose 5-phosphate <=> Sedoheptulose 7-phosphate + D-Glyceraldehyde 3-phosphate. Reaction R01641 (EUBELI_02011), as in step 3 of module M00007.
7. Sedoheptulose 7-phosphate + D-Glyceraldehyde 3-phosphate <=> D-Erythrose 4-phosphate + D-Fructose 6-phosphate. Reaction R08575 (EUBELI_00619), as in step 2 of module M00007.
8. D-Erythrose 4-phosphate + D-Xylulose 5-phosphate <=> D-Fructose 6-phosphate + D-Glyceraldehyde 3-phosphate. Reaction R01067 (EUBELI_02011), as in step 1 of module M00007.
9. D-Fructose 6-phosphate <=> alpha-D-Glucose 6-phosphate. alpha-D-Glucose 6-phosphate <=> D-Fructose 6-phosphate (R13199, EC 5.3.1.9). Catalysed by glucose-6-phosphate isomerase: EUBELI_00049.
10. alpha-D-Glucose 6-phosphate <=> beta-D-Glucose 6-phosphate (R02739, EC 5.3.1.9). Catalysed by glucose-6-phosphate isomerase: EUBELI_00049.

## Formaldehyde assimilation, ribulose monophosphate pathway (module M00345, partly present)
1. D-Ribulose 5-phosphate + Formaldehyde <=> D-arabino-Hex-3-ulose 6-phosphate. Reaction R05338. No gene is listed for this step.
2. D-arabino-Hex-3-ulose 6-phosphate <=> D-Fructose 6-phosphate. Reaction R05339. No gene is listed for this step.
3. D-Fructose 6-phosphate => D-Fructose 1,6-bisphosphate. ATP + D-Fructose 6-phosphate <=> ADP + D-Fructose 1,6-bisphosphate (R00756, EC 2.7.1.11). Catalysed by 6-phosphofructokinase 1: EUBELI_01680; ATP-dependent phosphofructokinase / diphosphate-dependent phosphofructokinase: EUBELI_00060, EUBELI_00064, EUBELI_00483.
4. D-Fructose 1,6-bisphosphate <=> D-Glyceraldehyde 3-phosphate. D-Fructose 1,6-bisphosphate <=> Glycerone phosphate + D-Glyceraldehyde 3-phosphate (R01068, EC 4.1.2.13). Catalysed by fructose-bisphosphate aldolase, class II: EUBELI_01833.

## Further reactions
  2-Dehydro-3-deoxy-6-phospho-D-gluconate <=> D-Glyceraldehyde 3-phosphate + Pyruvate (R05605, EC 4.1.2.14). Catalysed by 2-dehydro-3-deoxyphosphogluconate aldolase / (4S)-4-hydroxy-2-oxoglutarate aldolase: EUBELI_01254.
  D-Ribose 5-phosphate <=> 5-Phospho-alpha-D-ribose 1-diphosphate. ATP + D-Ribose 5-phosphate <=> AMP + 5-Phospho-alpha-D-ribose 1-diphosphate (R01049, EC 2.7.6.1). Catalysed by ribose-phosphate pyrophosphokinase: EUBELI_01922.
  2-Dehydro-3-deoxy-D-gluconate => 2-Dehydro-3-deoxy-6-phospho-D-gluconate. ATP + 2-Dehydro-3-deoxy-D-gluconate <=> ADP + 2-Dehydro-3-deoxy-6-phospho-D-gluconate (R01541, EC 2.7.1.45). Catalysed by 2-dehydro-3-deoxygluconokinase: EUBELI_00036, EUBELI_00912, EUBELI_20085.
  D-Fructose 6-phosphate <=> D-Fructose 1,6-bisphosphate. Diphosphate + D-Fructose 6-phosphate <=> Orthophosphate + D-Fructose 1,6-bisphosphate (R00764, EC 2.7.1.90). Catalysed by ATP-dependent phosphofructokinase / diphosphate-dependent phosphofructokinase: EUBELI_00060, EUBELI_00064, EUBELI_00483.
  D-Fructose 1,6-bisphosphate => D-Fructose 6-phosphate. D-Fructose 1,6-bisphosphate + H2O <=> D-Fructose 6-phosphate + Orthophosphate (R00762, EC 3.1.3.11). Catalysed by fructose-1,6-bisphosphatase III: EUBELI_20473.
  alpha-D-Glucose 6-phosphate <=> beta-D-Fructose 6-phosphate (R02740, EC 5.3.1.9). Catalysed by glucose-6-phosphate isomerase: EUBELI_00049.
  D-Glycerate => 2-Phospho-D-glycerate. D-Glycerate + ATP <=> 2-Phospho-D-glycerate + ADP (R08572, EC 2.7.1.165). Catalysed by glycerate 2-kinase: EUBELI_01261.
  alpha-D-Ribose 1-phosphate <=> D-Ribose 5-phosphate (R01057, EC 5.4.2.2, 5.4.2.7). Catalysed by phosphoglucomutase: EUBELI_01623; phosphopentomutase: EUBELI_01113.
  2-Deoxy-D-ribose 1-phosphate <=> 2-Deoxy-D-ribose 5-phosphate (R02749, EC 5.4.2.7). Catalysed by phosphopentomutase: EUBELI_01113.
  2-Deoxy-D-ribose 5-phosphate <=> D-Glyceraldehyde 3-phosphate. 2-Deoxy-D-ribose 5-phosphate <=> D-Glyceraldehyde 3-phosphate + Acetaldehyde (R01066, EC 4.1.2.4). Catalysed by deoxyribose-phosphate aldolase: EUBELI_00496.

## Modules complete in this genome
  Glucuronate degradation, glucuronate => pyruvate + glyceraldehyde-3P (M00061)
  PRPP biosynthesis, ribose-5P => PRPP (M00005)
  Pentose phosphate pathway, non-oxidative phase, fructose-6P => ribose-5P (M00007)
  Galacturonate degradation, bacteria, galacturonate => pyruvate + glyceraldehyde-3P (M00631)
